Organism: Salidesulfovibrio onnuriiensis IOR2, genome GCF_008001235.1 (Thermodesulfobacteriota); 7 of 11 orthologous groups of one pathway present.

- Cdd, Cytidine deaminase (COG0295; EC 3.5.4.5): FGL65_RS02235 (WP_147819445.1, 132 aa)
  (1) cytidine + H2O + H(+) = uridine + NH4(+). (2) 2'-deoxycytidine + H2O + H(+) = 2'-deoxyuridine + NH4(+)
- SsnA, Cytosine deaminase (COG0402; EC 3.5.4.1): FGL65_RS02345 (WP_250645549.1, 374 aa), FGL65_RS05885 (WP_147820122.1, 452 aa), FGL65_RS07890 (WP_147820678.1, 449 aa), FGL65_RS07955 (WP_147820690.1, 427 aa), FGL65_RS11825 (WP_147822742.1, 439 aa)
  cytosine + H2O + H(+) = uracil + NH4(+)
- Upp, Uracil phosphoribosyltransferase (COG0035; EC 2.4.2.9): FGL65_RS08895 (WP_147820863.1, 208 aa)
  UMP + diphosphate = 5-phospho-alpha-D-ribose 1-diphosphate + uracil
- PyrR, Uracil phosphoribosyltransferase (COG2065; EC 2.4.2.9): FGL65_RS05760 (WP_147820099.1, 178 aa)
  UMP + diphosphate = 5-phospho-alpha-D-ribose 1-diphosphate + uracil
- DeoA, Thymidine phosphorylase (COG0213; EC 2.4.2.4): FGL65_RS02225 (WP_147819443.1, 445 aa)
  thymidine + phosphate = 2-deoxy-alpha-D-ribose 1-phosphate + thymine
- NrdA, Ribonucleotide reductase alpha subunit (COG0209; EC 1.17.4.1): FGL65_RS03305 (WP_147819638.1, 746 aa)
  a 2'-deoxyribonucleoside 5'-diphosphate + [thioredoxin]-disulfide + H2O = a ribonucleoside 5'-diphosphate + [thioredoxin]-dithiol
- URH1, Pyrimidine-specific ribonucleoside hydrolase (COG1957; EC 3.2.2.8): FGL65_RS05895 (WP_187170555.1, 332 aa)
  a pyrimidine ribonucleoside + H2O = a pyrimidine nucleobase + D-ribose
Not found in this genome: Udk (COG0572), NrdB (COG0208), Tdk (COG1435), Udp (COG2820)

Pathway or system: Pyrimidine salvage.
